Organism: Spathaspora passalidarum NRRL Y-27907. Proteins placed by automatic annotation (unreviewed entries).

Sub-pathway: L-glutamate 5-semialdehyde from L-glutamate
Step 2 of 2: glutamate-5-semialdehyde dehydrogenase (EC 1.2.1.41). Genes: SPAPADRAFT_62440 (G3ARX4)
  L-glutamate 5-semialdehyde + phosphate + NADP(+) = L-glutamyl 5-phosphate + NADPH + H(+) [RHEA:19541]

Sub-pathway: L-glutamate 5-semialdehyde from L-ornithine
Step 1 of 1: ornithine aminotransferase (EC 2.6.1.13). Genes: SPAPADRAFT_62527 (G3ASC0)
  a 2-oxocarboxylate + L-ornithine = L-glutamate 5-semialdehyde + an L-alpha-amino acid [RHEA:13877]

Sub-pathway: L-proline from L-glutamate 5-semialdehyde
Step 1 of 1: pyrroline-5-carboxylate reductase (EC 1.5.1.2). Genes: SPAPADRAFT_141869 (G3ASD0)
  L-proline + NADP(+) = (S)-1-pyrroline-5-carboxylate + NADPH + 2 H(+) [RHEA:14109]

Pathway: L-proline biosynthesis (amino-acid biosynthesis) in Spathaspora passalidarum NRRL Y-27907.
